4-aminobutanoate degradation in Trichophyton verrucosum HKI 0517

Class: Amino-acid degradation. Proteins placed by automatic annotation (unreviewed entries).

Member: succinate-semialdehyde dehydrogenase (NAD(+)) (EC 1.2.1.24); succinate-semialdehyde dehydrogenase [NAD(P)(+)] (EC 1.2.1.16); succinate-semialdehyde dehydrogenase (NADP(+)) (EC 1.2.1.79). Genes: TRV_05217 (D4DDK6)
  succinate semialdehyde + NAD(+) + H2O = succinate + NADH + 2 H(+) [RHEA:13217]
  succinate semialdehyde + NADP(+) + H2O = succinate + NADPH + 2 H(+) [RHEA:13213]
